Organism: Marinobacter excellens LAMA 842. Proteins placed by automatic annotation (unreviewed entries).

Member: tRNA (guanine(46)-N(7))-methyltransferase (EC 2.1.1.33). Genes: trmB (J122_2517, A0A137S8V5)
  guanosine(46) in tRNA + S-adenosyl-L-methionine = N(7)-methylguanosine(46) in tRNA + S-adenosyl-L-homocysteine [RHEA:42708]

Pathway: N(7)-methylguanine-tRNA biosynthesis (trna modification) in Marinobacter excellens LAMA 842.
